One subsystem of EMBL GEMs Geodermatophilus nigrescens DSM 45408, a genome-scale metabolic model of Geodermatophilus nigrescens DSM 45408: 6 reactions and 8 genes.
The model file names no subsystems; reactions are grouped by the subsystem or pathway that their identifiers have in BiGG, VMH, KEGG or MetaCyc, so a group may be only a fragment of its pathway.

1. 4 hydroxybenzoate NADPHoxygen oxidoreductase  3 hydroxylating, EC 1.14.13.33
   4-Hydroxybenzoate + H+ + NADPH + O2 => H2O + NADP+ + 3,4-Dihydroxybenzoate  (cytosol)
   Genes: WP_073420161.1

2. Protocatechuate 3 4 dioxygenase, EC 1.13.11.3
   O2 + 3,4-Dihydroxybenzoate => 2 H+ + Cis,cis-Butadiene-1,2,4-tricarboxylate  (cytosol)
   Genes: WP_073420734.1 and WP_073420735.1

3. MUCCY kt, EC 5.5.1.2
   H+ + Cis,cis-Butadiene-1,2,4-tricarboxylate => 4-Carboxymuconolactone  (cytosol)
   Genes: WP_073420159.1

4. 4CMLCL kt, EC 4.1.1.44
   H+ + 4-Carboxymuconolactone => CO2 + 5-Oxo-4,5-dihydrofuran-2-acetate  (cytosol)
   Genes: WP_073420157.1

5. 3-oxoadipate enol-lactone hydrolase, EC 3.1.1.24
   H2O + 5-Oxo-4,5-dihydrofuran-2-acetate => H+ + 3-Oxoadipate  (cytosol)
   Genes: WP_073420158.1

6. 3-oxoadipate CoA-transferase, EC 2.8.3.6
   Succinyl-CoA + 3-Oxoadipate => 3-Oxoadipyl-CoA + Succinate  (cytosol)
   Genes: WP_073422216.1 and WP_073422269.1

Genes: WP_073422216.1, WP_073422269.1, WP_073420157.1, WP_073420161.1, WP_073420159.1, WP_073420158.1, WP_073420734.1, WP_073420735.1

Subsystem: Aromatic Compounds Degradation, B Ketoadipate pathway